LPS lipid A biosynthesis in Gordonia polyisoprenivorans VH2

Class: Bacterial outer membrane biogenesis. Proteins placed by automatic annotation (unreviewed entries).

Member: glucosamine-1-phosphate N-acetyltransferase (EC 2.3.1.157); UDP-N-acetylglucosamine diphosphorylase (EC 2.7.7.23). Genes: glmU (GPOL_c13740, H6N4G0)
  alpha-D-glucosamine 1-phosphate + acetyl-CoA = N-acetyl-alpha-D-glucosamine 1-phosphate + CoA + H(+) [RHEA:13725]
  N-acetyl-alpha-D-glucosamine 1-phosphate + UTP + H(+) = UDP-N-acetyl-alpha-D-glucosamine + diphosphate [RHEA:13509]
